A KEGG organism pathway
Organism: Leptopilina heterotoma (Eukaryotes > Animals > Insects > Hymenoptera)
Projected from a reference pathway through KEGG orthologs, so not all of it need apply to this organism.
Only part of this genome's gene assignments is listed here.

## Reactions
- GM1 => GM2. GM1 + H2O <=> GM2 + D-Galactose (R06010, EC 3.2.1.23). Catalysed by beta-galactosidase: 122504195, 122509563.
- GM2 => GM3. GM2 + H2O <=> GM3 + N-Acetyl-D-galactosamine (R06004, EC 3.2.1.52). Catalysed by hexosaminidase: Hexo1 (122502331), 122504357, 122512762.

## Other genes on the map
- 122498174: acetyl-coenzyme A transporter 1 [K03372; EC 2.3.1.-]

The pathway described above: Glycosphingolipid biosynthesis - ganglio series - Leptopilina heterotoma
KEGG pathway lht00604
Class: Metabolism > Glycan biosynthesis and metabolism
